S-adenosyl-L-methionine biosynthesis in Bordetella avium 197N

Class: Amino-acid biosynthesis. Proteins placed by automatic annotation (unreviewed entries).

Other members. Genes: metK (BAV0158, Q2L190)
